Glutathione metabolism in Halopseudomonas laoshanensis

Class: Sulfur metabolism. Proteins placed by automatic annotation (unreviewed entries).

Member: glutathione gamma-glutamate hydrolase (EC 3.4.19.13); gamma-glutamyltransferase (EC 2.3.2.2). Genes: ggt (DT594_17040, A0A7V7GNX4), ggt (DT594_11405, A0A7V7GSJ0)
  glutathione + H2O = L-cysteinylglycine + L-glutamate [RHEA:28807]
  an N-terminal (5-L-glutamyl)-[peptide] + an alpha-amino acid = 5-L-glutamyl amino acid + an N-terminal L-alpha-aminoacyl-[peptide] [RHEA:23904]
  an S-substituted glutathione + H2O = an S-substituted L-cysteinylglycine + L-glutamate [RHEA:59468]
